Organism: Homo sapiens

Components:
1. DOC2A (Double C2-like domain-containing protein alpha, UniProt Q14183)
2. DOC2B (Double C2-like domain-containing protein beta, UniProt Q14184)
3. RPH3A (Rabphilin-3A, UniProt Q9Y2J0)

hu.MAP: huMAP3_01749.1
Evidence: machine learning method evidence used in automatic assertion (ECO:0008004)

Complex: Predicted complex DOC2A-DOC2B-RPH3A
Complex Portal accession: CPX-15281